EMBL GEMs Pantoea alhagi LTYR 11Z, a genome-scale metabolic model of Pantoea alhagi LTYR 11Z: subsystems with one or two reactions
The model file names no subsystems; reactions are grouped by the subsystem or pathway that their identifiers have in BiGG, VMH, KEGG or MetaCyc, so a group may be only a fragment of its pathway.

Aromatic Acid Breakdown
1. HPA permease
   H+ [periplasm] + 3 Hydroxyphenylacetic acid [periplasm] → H+ [cytosol] + 3 Hydroxyphenylacetic acid [cytosol]
   Genes: WP_085070768.1
2. HPA monooxygenase, EC 1.14.14.9
   H+ + Nicotinamide adenine dinucleotide - reduced + O2 + 3 Hydroxyphenylacetic acid → H2O + Nicotinamide adenine dinucleotide + 3-4-Dihydroxyphenylacetate  (cytosol)
   Genes: WP_085071147.1 and WP_085071148.1

Tyrosine metabolism
1. 4 carboxy 2 hydroxymuconate 6 semialdehyde dehydrogenase, EC 1.2.1.60
   H2O + Nicotinamide adenine dinucleotide + 2-Hydroxy-5-carboxymethylmuconate-Semialdehyde → 2 H+ + Nicotinamide adenine dinucleotide - reduced + 5-Carboxymethyl-2-hydroxymuconate  (cytosol)
2. 2-hydroxyhepta-2,4-diene-1,7-dioate isomerase
   2-Hydroxyhepta-2-4-dienedioate ⇌ 2-Oxohept-3-ene-1,7-dioate  (cytosol)
   Genes: WP_085071527.1

Carbohydrate Metabolism
1. Acetolactate decarboxylase, EC 4.1.1.5
   (S)-2-Acetolactate + H+ → CO2 + R Acetoin  (cytosol)
   Genes: WP_085069203.1

Fatty Acid Degradation
1. Acyl-CoA dehydrogenase (hexanoyl-CoA), EC 1.3.1.44
   H+ + Trans-Hex-2-enoyl-CoA + Nicotinamide adenine dinucleotide - reduced → Hexanoyl-CoA (n-C6:0CoA) + Nicotinamide adenine dinucleotide  (cytosol)
   Genes: WP_085067849.1

Vitamins and Cofactor Biosynthesis
1. Acyl Carrier Protein Synthase, EC 3.6.1.-
   Coenzyme A + H2O → 2 H+ + Pantetheine 4'-phosphate + Adenosine 3',5'-bisphosphate  (cytosol)
   Genes: WP_085072345.1

ARG transport
1. Arginine/ornithine antiporter
   Ornithine [cytosol] + L-Arginine [extracellular space] ⇌ L-Arginine [cytosol] + Ornithine [extracellular space]
   Genes: WP_085071665.1

Glycine, serine and threonine metabolism
1. Betaine-aldehyde dehydrogenase, EC 1.2.1.8
   Betaine aldehyde + H2O + Nicotinamide adenine dinucleotide → Glycine betaine + 2 H+ + Nicotinamide adenine dinucleotide - reduced  (cytosol)
   Genes: WP_085071799.1

Alternate Carbon and Nitrogen source, Amines and Polyamines Metabolism
1. Betaine-aldehyde dehydrogenase, EC 1.2.1.8
   Betaine aldehyde + H2O + Nicotinamide adenine dinucleotide phosphate → Glycine betaine + 2 H+ + Nicotinamide adenine dinucleotide phosphate - reduced  (cytosol)
   Genes: WP_085071799.1

Cellulose Metabolism
1. Cellobiose phosphorylase, EC 2.4.1.20
   Phosphate + Cellobiose ⇌ D-Glucose 1-phosphate + D-Glucose  (cytosol)
   Genes: WP_085070759.1

Other Amino Acid Metabolism
1. Choline dehydrogenase, EC 1.1.1.1
   Choline + Nicotinamide adenine dinucleotide → Betaine aldehyde + H+ + Nicotinamide adenine dinucleotide - reduced  (cytosol)
   Genes: WP_085071128.1 or WP_085071798.1 or WP_085072348.1

Nucleotides
1. Adenylate kinase
   CMP + CTP ⇌ 2 CDP  (cytosol)
   Genes: WP_085067681.1
2. Adenylate kinase
   CTP + DCMP ⇌ CDP + DCDP  (cytosol)
   Genes: WP_085067681.1

Nucleotide Metabolism
1. CTP synthase  NH3, EC 6.3.4.2
   ATP + Ammonium + UTP → ADP + CTP + 2 H+ + Phosphate  (cytosol)
   Genes: WP_085071492.1
2. 5-Methylcytosine aminohydrolase, EC 3.5.4.1
   H+ + H2O + 5-Methylcytosine ⇌ Ammonium + Thymine  (cytosol)
   Genes: WP_085070674.1

Secondary transporters
1. 2-dehydro-3-deoxy-D-gluconate transport via proton symport, reversible
   2-Dehydro-3-deoxy-D-gluconate [extracellular space] + H+ [extracellular space] ⇌ 2-Dehydro-3-deoxy-D-gluconate [cytosol] + H+ [cytosol]
   Genes: WP_085071616.1
2. D sorbitol transport in via proton symport
   H+ [extracellular space] + D-Sorbitol [extracellular space] → H+ [cytosol] + D-Sorbitol [cytosol]
   Genes: WP_085072220.1

Methane metabolism
1. Formate dehydrogenase, EC 1.2.1.2
   Formate + Nicotinamide adenine dinucleotide → CO2 + Nicotinamide adenine dinucleotide - reduced  (cytosol)
   Genes: WP_085068929.1 and WP_085071622.1

Phosphate and sulfur
1. FmnRD dependent monooxygenase  methanesulfonate
   Methanesulfonate + O2 + Flavin mononucleotide reduced → Formaldehyde + FMN + H+ + H2O + Sulfite  (cytosol)
2. Sulfite reductase  NADPH2, EC 1.8.1.2
   4 H+ + 3 Nicotinamide adenine dinucleotide phosphate - reduced + Sulfite → 3 H2O + Hydrogen sulfide + 3 Nicotinamide adenine dinucleotide phosphate  (cytosol)
   Genes: WP_085069190.1

Energy Metabolism
1. Quinon:iron(III) oxidoreductase
   2 Fe3+ [extracellular space] + Ubiquinol [cytosol] → 2 Fe2+ [extracellular space] + 2 H+ [extracellular space] + Ubiquinone [cytosol]

Iron uptake and metabolism
1. Flavodoxin reductase (NADPH)
   2 Flavodoxin semi oxidized + Nicotinamide adenine dinucleotide phosphate - reduced → 2 Flavodoxin reduced + H+ + Nicotinamide adenine dinucleotide phosphate  (cytosol)
   Genes: (WP_085067601.1 and WP_085069354.1) or (WP_085069354.1 and WP_085072289.1)

Membrane bioenergetics
1. FMN reductase  NADPH dependent
   FMN + H+ + Nicotinamide adenine dinucleotide phosphate - reduced → Nicotinamide adenine dinucleotide phosphate + Flavin mononucleotide reduced  (cytosol)
   Genes: WP_085067462.1

Photosynthesis
1. Ferredoxin---NADP+ reductase, EC 1.18.1.2
   H+ + Nicotinamide adenine dinucleotide phosphate + 2 Reduced ferredoxin ⇌ Nicotinamide adenine dinucleotide phosphate - reduced + 2 Oxidized ferredoxin  (cytosol)

Galactose metabolism
1. Beta-glucuronidase (tryptophanyl)
   H2O + Tryptophanyl-beta-D-glucuronide → D-Glucuronate + H+ + L-Tryptophan  (cytosol)
2. Glucuronosyltransferase (tryptophanyl)
   L-Tryptophan + UDP-D-glucuronate ⇌ UDP + Tryptophanyl-beta-D-glucuronide  (cytosol)

Glucan Metabolism
1. Glucan hydrolysis by beta-1,4- and beta-1,3 glucosidase
   3 H2O + Beta-1,3/1,4-glucan (Barley, n=4, Glc beta1->3,4 Glc) → 4 D-Glucose  (cytosol)
   Genes: WP_085068186.1
2. Glucan hydrolysis by beta-1,4- and beta-1,3 glucosidase
   5 H2O + Beta-1,3/1,4-glucan (Barley, n=6, Glc beta1->3,4 Glc) → 6 D-Glucose  (cytosol)
   Genes: WP_085068186.1

Calvin cycle/Pentose phosphate pathway
1. Glyoxalase I; Ni-dependent, EC 4.4.1.5
   (R)-S-Lactoylglutathione ⇌ Reduced glutathione + Methylglyoxal  (cytosol)
   Genes: WP_085071815.1

Glutathione metabolism
1. Glutathione peridoxase, EC 1.11.1.9
   2 Reduced glutathione + Hydrogen peroxide → Oxidized glutathione + 2 H2O  (cytosol)
   Genes: WP_085071844.1 or WP_085072061.1

Laminarine Metabolism
1. Laminaribiase
   H2O + Laminaribiose → 2 D-Glucose  (cytosol)
   Genes: WP_085068186.1

Polyprenyl Metabolism
1. 2C-methyl-D-erythritol 2,4 cyclodiphosphate dehydratase
   2-C-methyl-D-erythritol 2,4-cyclodiphosphate + H+ → 1-hydroxy-2-methyl-2-(E)-butenyl 4-diphosphate + H2O  (cytosol)
   Genes: WP_085070722.1

Inositol phosphate metabolism
1. Myo Inositol 1 phosphate synthase, EC 5.5.1.4
   D-Glucose 6-phosphate → 1D-myo-Inositol 1-phosphate  (cytosol)

1 2 Propanediol Catabolism
1. Methylmalonate-semialdehyde dehydrogenase (propanol), EC 1.2.1.87
   Coenzyme A + Nicotinamide adenine dinucleotide + Propanal ⇌ H+ + Nicotinamide adenine dinucleotide - reduced + Propanoyl-CoA  (cytosol)

Inositol Metabolism
1. Methylmalonate-semialdehyde dehydrogenase (malonic semialdehyde), EC 1.2.1.27
   Coenzyme A + Malonate semialdehyde + Nicotinamide adenine dinucleotide → Acetyl-CoA + CO2 + Nicotinamide adenine dinucleotide - reduced  (cytosol)
   Genes: WP_085068706.1

Oxidoreduction of electron transfer metabolites
1. NADH dehydrogenase (ubiquinone-8 & 3.5 protons), EC 1.6.5.3
   4.5 H+ [cytosol] + Nicotinamide adenine dinucleotide - reduced [cytosol] + Ubiquinone-8 [cytosol] → Nicotinamide adenine dinucleotide [cytosol] + Ubiquinol-8 [cytosol] + 3.5 H+ [extracellular space]
   Genes: WP_085071018.1 and WP_085071019.1 and WP_085071020.1 and WP_085071021.1 and WP_085071022.1 and WP_085071023.1 and WP_085071024.1 and WP_085071025.1 and WP_085071026.1 and WP_085071027.1 and WP_085071028.1 and WP_085071029.1 and WP_085071030.1
2. Succinyl-coA reductase (NADPH), EC 1.2.1.76
   H+ + Nicotinamide adenine dinucleotide phosphate - reduced + Succinyl-CoA ⇌ Coenzyme A + Nicotinamide adenine dinucleotide phosphate + Succinic semialdehyde  (cytosol)
   Genes: WP_085068375.1

Other
1. Ammomnium proton dissociation
   H+ + Ammonia ⇌ Ammonium  (cytosol)
   Genes: none (spontaneous)

Biomass and maintenance functions
1. Nucleoside-triphosphatase (ATP), EC 3.6.4.9
   ATP + H2O → ADP + H+ + Phosphate  (cytosol)
   Genes: WP_085067778.1 or WP_085068056.1 or WP_085068290.1 or WP_085069856.1 or WP_085070704.1
2. ATP maintenance requirement, EC 3.6.1.15, 3.6.1.3, 3.6.1.5
   ATP + H2O → ADP + H+ + Phosphate  (cytosol)
   Genes: none (spontaneous)

ORN transport
1. Ornithine transport via ABC system, EC 3.6.3.21
   ATP [cytosol] + H2O [cytosol] + Ornithine [extracellular space] → ADP [cytosol] + H+ [cytosol] + Ornithine [cytosol] + Phosphate [cytosol]
   Genes: WP_085070998.1 and WP_085070999.1 and WP_085071000.1 and WP_085071001.1

Amino Acid Metabolism
1. Ornithine transacetylase, EC 2.3.1.35
   N2-Acetyl-L-ornithine + L-Glutamate ⇌ N-Acetyl-L-glutamate + Ornithine  (cytosol)
   Genes: WP_085067495.1
2. Phosphoserine:homoserine phosphotransferase
   L-Homoserine + O-Phospho-L-serine → O-Phospho-L-homoserine + L-Serine  (cytosol)
   Genes: WP_085068571.1

Respiration
1. Polyphosphate kinase
   ATP + Diphosphate → ADP + Inorganic triphosphate  (cytosol)
   Genes: WP_085070783.1
2. Polyphosphate kinase
   ATP + Phosphate → ADP + Diphosphate  (cytosol)
   Genes: WP_085070783.1

Vitamin B6 metabolism
1. Pyridoxine oxidase, EC 1.4.3.5
   O2 + Pyridoxine → Hydrogen peroxide + Pyridoxal  (cytosol)
   Genes: WP_085069860.1

Raffinose Metabolism
1. Raffinose hydrolyzing enzyme, EC 3.2.1.26
   H2O + Raffinose → D-Fructose + Melibiose  (cytosol)
   Genes: WP_085069685.1

Pentose and glucuronate interconversions
1. RBK Dr, EC 2.7.1.16, 2.7.1.47
   ATP + D-Ribulose → ADP + H+ + D-Ribulose 5-phosphate  (cytosol)

Alanine, aspartate and glutamate metabolism
1. Serine-pyruvate aminotransferase, EC 2.6.1.51
   Pyruvate + L-Serine ⇌ L-Alanine + Hydroxypyruvate  (cytosol)

Aromatic Compound degradation
1. Succinyl:benzoate CoA transferase
   4 H+ + Succinyl-CoA + Benzoate ⇌ Succinate + Benzoyl-CoA  (cytosol)
   Genes: WP_085070515.1
2. Succinyl:4-hydroxybenzoate CoA transferase
   4-Hydroxybenzoate + Succinyl-CoA ⇌ Succinate + 4 hydroxybenoyl CoA  (cytosol)
   Genes: WP_085070515.1

SUCC transport
1. Succinate transport via ABC system
   ATP [cytosol] + H2O [cytosol] + Succinate [extracellular space] → ADP [cytosol] + H+ [cytosol] + Phosphate [cytosol] + Succinate [cytosol]
   Genes: WP_085070076.1

Lipopolysaccharide biosynthesis
1. DTDP-4-dehydrorhamnose reductase, EC 1.1.1.133
   DTDP-L-rhamnose + Nicotinamide adenine dinucleotide phosphate ⇌ DTDP-4-dehydro-6-deoxy-L-mannose + H+ + Nicotinamide adenine dinucleotide phosphate - reduced  (cytosol)
   Genes: WP_085071392.1

Cofactor and Prosthetic Group Metabolism
1. Hydrogen peroxide reductase (thioredoxin), EC 1.11.1.16
   Hydrogen peroxide + Reduced thioredoxin → 2 H2O + Oxidized thioredoxin  (cytosol)
   Genes: WP_085071844.1 or (WP_085069436.1 and WP_085070816.1) or (WP_085070519.1 and WP_085070816.1)

Thiamine metabolism
1. Thiaminase, EC 3.5.99.2
   H2O + Thiamin → 4-Amino-5-hydroxymethyl-2-methylpyrimidine + 4-Methyl-5-(2-hydroxyethyl)-thiazole + H+  (cytosol)

Amino acids and related molecules
1. Tryptophanase  L cysteine, EC 4.4.1.1, 4.4.1.28, 4.4.1.8
   L-Cysteine + H2O → H+ + Hydrogen sulfide + Ammonium + Pyruvate  (cytosol)
   Genes: WP_085067956.1

Tryptophan metabolism
1. Tryptophan transaminase, EC 2.6.1.27
   2-Oxoglutarate + L-Tryptophan ⇌ L-Glutamate + Indolepyruvate  (cytosol)
   Genes: WP_085067474.1 or WP_085069663.1 or WP_085070086.1 or WP_085071972.1

Aminosugar metabolism
1. UDP-N-acetyl-D-glucosamine 2-epimerase (Hydrolysis), EC 5.1.3.7
   H2O + UDP-N-acetyl-D-glucosamine → N-Acetyl-D-mannosamine + H+ + UDP  (cytosol)
   Genes: WP_085071189.1

Nucleotides and nucleic acids
1. Uricase, EC 1.7.3.3
   2 H2O + O2 + Urate → Allantoin + CO2 + Hydrogen peroxide  (cytosol)
   Genes: WP_085067867.1 and WP_085067868.1 and WP_085067881.1 and WP_085071754.1

Xylan Metabolism
1. Exo-xylosidase
   2 H2O + Xylotriose ⇌ 3 D-Xylose  (cytosol)
   Genes: WP_085068186.1
2. Exo-xylosidase
   H2O + Xylobiose ⇌ 2 D-Xylose  (cytosol)
   Genes: WP_085068186.1